Peptidoglycan biosynthesis in Flavobacterium frigidarium
Subsystem of Flavobacterium_frigidarium_A8_bc54_testmultiplegenomes (TheMEMOLab/SalmonMicrobialGenomeAtlas_SMGA), a genome-scale metabolic model of Flavobacterium frigidarium. It holds 6 reactions and 6 genes.
The model file names no subsystems; reactions are grouped by the subsystem or pathway that their identifiers have in BiGG, VMH, KEGG or MetaCyc, so a group may be only a fragment of its pathway.

- ATP + D-Alanyl-D-alanine + UDP-N-acetylmuramoyl-L-alanyl-gamma-D-glutamyl-L-lysine -> H+ + ADP + Phosphate + UDP-N-acetylmuramoyl-L-alanyl-gamma-D-glutamyl-L-lysyl-D-alanyl-D-alanine in the cytosol. UDP N acetylmuramoyl L alanyl D glutamyl L lysine alanyl D alanine (EC 6.3.2.10), encoded by Flavobacterium_frigidarium_A8_bc54__testmultiplegenomes.RAST.CDS.1616 or Flavobacterium_frigidarium_A8_bc54__testmultiplegenomes.RAST.CDS.1232.
- UDP-N-acetylmuramoyl-L-alanyl-gamma-D-glutamyl-L-lysyl-D-alanyl-D-alanine + Undecaprenyl phosphate <-> UMP + Undecaprenyl-diphospho-N-acetylmuramoyl-L-alanyl-gamma-D-glutamyl-L-lysyl-D-alanyl-D-alanine in the cytosol. UDPMurAcoyl L Ala D gamma Glu L Lys D Ala D Ala undecaprenyl phosphate phospho N acetylmuramoyl pentapeptide transferase (EC 2.7.8.13), encoded by Flavobacterium_frigidarium_A8_bc54__testmultiplegenomes.RAST.CDS.144.
- UDP-N-acetyl-D-glucosamine + Undecaprenyl-diphospho-N-acetylmuramoyl-L-alanyl-gamma-D-glutamyl-L-lysyl-D-alanyl-D-alanine <-> UDP + Undecaprenyl-diphospho-N-acetylmuramoyl-(N-acetylglucosamine)-L-alanyl-gamma-D-glutamyl-L-lysyl-D-alanyl-D-alanine in the cytosol. UDP N acetyl D glucosamine N acetyl alpha D muramyloyl L Ala gamma D Glu L Lys D Ala D Ala diphosphoundecaprenol 4 beta N acetylglucosaminlytransferase (EC 2.4.1.227), encoded by Flavobacterium_frigidarium_A8_bc54__testmultiplegenomes.RAST.CDS.139 or Flavobacterium_frigidarium_A8_bc54__testmultiplegenomes.RAST.CDS.138.
- UDP-N-acetylmuramoyl-L-alanyl-D-glutamyl-meso-2,6-diaminopimeloyl-D-alanyl-D-alanine + Undecaprenyl phosphate <-> UMP + Undecaprenyl-diphospho-N-acetylmuramoyl-L-alanyl-D-glutamyl-meso-2,6-diaminopimeloyl-D-alanyl-D-alanine in the cytosol. UDP N acetylmuramoyl L alanyl gamma D glutamyl meso 2 6 diaminopimeloyl D alanyl D alanine undecaprenyl phosphate phospho N acetylmuramoyl pentapeptide transferase (EC 2.7.8.13), encoded by Flavobacterium_frigidarium_A8_bc54__testmultiplegenomes.RAST.CDS.144.
- UDP-N-acetyl-D-glucosamine + Undecaprenyl-diphospho-N-acetylmuramoyl-L-alanyl-D-glutamyl-meso-2,6-diaminopimeloyl-D-alanyl-D-alanine <-> UDP + Undecaprenyl-diphospho-N-acetylmuramoyl-(N-acetylglucosamine)-L-ala-D-glu-meso-2,6-diaminopimeloyl-D-ala-D-ala in the cytosol. UDP N acetyl D glucosamine undecaprenyl diphospho N acetylmuramoyl L alanyl gamma D glutamyl meso 2 6 diaminopimeloyl D alanyl D alanine 4 beta N acetylglucosaminlytransferase (EC 2.4.1.227), encoded by Flavobacterium_frigidarium_A8_bc54__testmultiplegenomes.RAST.CDS.139 or Flavobacterium_frigidarium_A8_bc54__testmultiplegenomes.RAST.CDS.138.
- H2O + Undecaprenyl diphosphate -> 2 H+ + Phosphate + Undecaprenyl phosphate in the cytosol. undecaprenyl diphosphate phosphohydrolase (EC 3.6.1.27), encoded by Flavobacterium_frigidarium_A8_bc54__testmultiplegenomes.RAST.CDS.548.